Naphthalene degradation in Achromobacter insuavis AXX A
Subsystem of AGORA2 Achromobacter insuavis AXX A, a genome-scale metabolic model of Achromobacter insuavis AXX A, version 2.01. It holds 3 reactions and 1 gene.

1. salicylate,NADH:oxygen oxidoreductase (HSNOOX), EC 1.14.13.1
   4-Hydroxymethylsalicylate + 2 H+ + NADH + O2 -> 4-Hydroxymethylcatechol + CO2 + H2O + NAD+  (cytosol)
   Genes: Achromobacter_insuavis_AXX_A__.RAST.CDS.5560

2. salicylate,NADH:oxygen oxidoreductase (MCREAOOX), EC 1.14.13.1
   2 H+ + m-Cresotic acid + NADH + O2 -> 4-Methylcatechol + CO2 + H2O + NAD+  (cytosol)
   Genes: Achromobacter_insuavis_AXX_A__.RAST.CDS.5560

3. salicylate,NADH:oxygen oxidoreductase (SNOOX), EC 1.14.13.1
   3-Methylsalicylate + 2 H+ + NADH + O2 -> 3-Methylcatechol + CO2 + H2O + NAD+  (cytosol)
   Genes: Achromobacter_insuavis_AXX_A__.RAST.CDS.5560